# RNA processing > RNA modification > pseudouridylation

Organism: Capsicum annuum
Source: MapMan bin assignment (PLAZA 5.0)

RNA processing > RNA modification > pseudouridylation > tRNA pseudouridine synthase (TruA) (7):
- CAN.G11.23
- CAN.G146.3
- CAN.G305.34
- CAN.G311.86
- CAN.G564.32
- CAN.G70.7
- CAN.G855.3

RNA processing > RNA modification > pseudouridylation > tRNA pseudouridine synthase (TruB) (1):
CAN.G473.21

RNA processing > RNA modification > pseudouridylation > tRNA pseudouridine synthase (TruD) (1):
- CAN.G134.120

RNA processing > RNA modification > pseudouridylation > dual-specificity tRNA/rRNA pseudouridine synthase (RluA) (6):
- CAN.G732.1
- CAN.G1209.37
- CAN.G311.66
- CAN.G1715.8
- CAN.G131.1
- CAN.G1231.4

RNA processing > RNA modification > pseudouridylation > tRNA pseudouridine synthase (Pus10) (1):
CAN.G311.92

Identifier: 16.5.3
Parent bin: RNA processing > RNA modification
Child terms with annotated genes: RNA processing > RNA modification > pseudouridylation > tRNA pseudouridine synthase (TruA) (7); RNA processing > RNA modification > pseudouridylation > tRNA pseudouridine synthase (TruB) (1); RNA processing > RNA modification > pseudouridylation > tRNA pseudouridine synthase (TruD) (1); RNA processing > RNA modification > pseudouridylation > dual-specificity tRNA/rRNA pseudouridine synthase (RluA) (6); RNA processing > RNA modification > pseudouridylation > tRNA pseudouridine synthase (Pus10) (1)
